Heparan sulfate biosynthesis in Nesospiza acunhae

Class: Glycan metabolism. Proteins placed by automatic annotation (unreviewed entries).

Member: [heparan sulfate]-glucosamine N-sulfotransferase (EC 2.8.2.8). Genes: Ndst1 (NESACU_R06950, A0A7K7S8Z3)
  alpha-D-glucosaminyl-[heparan sulfate](n) + 3'-phosphoadenylyl sulfate = N-sulfo-alpha-D-glucosaminyl-[heparan sulfate](n) + adenosine 3',5'-bisphosphate + 2 H(+) [RHEA:21980]
Member: protein xylosyltransferase (EC 2.4.2.26). Genes: Xylt2 (NESACU_R09034, A0A7K7RRD2), Xylt1 (NESACU_R00111, A0A7K7RXF4)
  L-seryl-[protein] + UDP-alpha-D-xylose = 3-O-(beta-D-xylosyl)-L-seryl-[protein] + UDP + H(+) [RHEA:50192]
Other members. Genes: Ndst2 (NESACU_R06476, A0A7K7RVD6), Ndst4 (NESACU_R12046, A0A7K7S4D1), Ndst3 (NESACU_R07308, A0A7K7S8Y4)
